Pyridoxine 5'-phosphate biosynthesis in Aerolutibacter ruishenii

Class: Cofactor biosynthesis. Proteins placed by automatic annotation (unreviewed entries).

Sub-pathway: pyridoxine 5'-phosphate from D-erythrose 4-phosphate
Step 3 of 5: phosphoserine transaminase (EC 2.6.1.52). Genes: serC (IP93_01527, A0A562LVG9)
  O-phospho-L-serine + 2-oxoglutarate = 3-phosphooxypyruvate + L-glutamate [RHEA:14329]
  4-(phosphooxy)-L-threonine + 2-oxoglutarate = (R)-3-hydroxy-2-oxo-4-phosphooxybutanoate + L-glutamate [RHEA:16573]
Step 4 of 5: 4-hydroxythreonine-4-phosphate dehydrogenase (EC 1.1.1.262). Genes: pdxA (IP93_00056, A0A562M2A0)
  4-(phosphooxy)-L-threonine + NAD(+) = 3-amino-2-oxopropyl phosphate + CO2 + NADH [RHEA:32275]
Step 5 of 5: pyridoxine 5'-phosphate synthase (EC 2.6.99.2). Genes: pdxJ (IP93_00625, A0A562M0T6)
  3-amino-2-oxopropyl phosphate + 1-deoxy-D-xylulose 5-phosphate = pyridoxine 5'-phosphate + phosphate + 2 H2O + H(+) [RHEA:15265]
